# Streptomycin biosynthesis - Lentilactobacillus kefiri
KEGG pathway lkf00521
Organism: Lentilactobacillus kefiri (Prokaryotes > Bacteria > Bacilli > Lentilactobacillus)
Genes are placed on KEGG's reference pathway by orthology. The organism may not use every step.
Class: Metabolism > Biosynthesis of other secondary metabolites

[Reactions]
dTDP-glucose => dTDP-4-oxo-6-deoxy-D-glucose. dTDP-glucose <=> dTDP-4-oxo-6-deoxy-D-glucose + H2O (R06513, EC 4.2.1.46). Catalysed by dTDP-glucose 4,6-dehydratase: rfbB (DNL43_02060).
D-Glucose 1-phosphate <=> D-Glucose 6-phosphate (R08639, EC 5.4.2.2). Catalysed by phosphoglucomutase: DNL43_06935.
1D-myo-Inositol 3-phosphate => myo-Inositol. 1D-myo-Inositol 3-phosphate + H2O <=> myo-Inositol + Orthophosphate (R01187, EC 3.1.3.25). Catalysed by myo-inositol-1(or 4)-monophosphatase: DNL43_01515.
D-Glucose => D-Glucose 6-phosphate. ATP + D-Glucose <=> ADP + D-Glucose 6-phosphate (R00299, EC 2.7.1.2). Catalysed by glucokinase: DNL43_10325.
